Organism: Ruminiclostridium herbifermentans. Proteins placed by automatic annotation (unreviewed entries).

Sub-pathway: acetyl-CoA from acetate
Step 1 of 2: acetate kinase (EC 2.7.2.1). Genes: ackA (EHE19_007895, A0A4U7JLP2)
  acetate + ATP = acetyl phosphate + ADP [RHEA:11352]

Pathway: acetyl-CoA biosynthesis (metabolic intermediate biosynthesis) in Ruminiclostridium herbifermentans.
